Pathway: Cyanoamino acid metabolism - Allocoprobacillus halotolerans
KEGG pathway ahq00460
Organism: Allocoprobacillus halotolerans (Prokaryotes > Bacteria > other Bacillota > Allocoprobacillus)
The steps and any description are KEGG's general ones. This genome's genes are matched to them by orthology.
Class: Metabolism > Metabolism of other amino acids

## Reactions
  L-Asparagine => L-Aspartate. L-Asparagine + H2O <=> L-Aspartate + Ammonia (R00485, EC 3.5.1.1). Catalysed by L-asparaginase: NMU03_02390.
  Glycine <=> L-Serine. 5,10-Methylenetetrahydrofolate + Glycine + H2O <=> Tetrahydrofolate + L-Serine (R00945, EC 2.1.2.1). Catalysed by glycine hydroxymethyltransferase: NMU03_06225.
